Clusters of the STRING functional association network
Organism: Parageobacillus thermoglucosidasius
Each line gives the genes, then the name.

ALF09418.1, ALF09419.1, ALF09420.1, ALF09421.1, ALF09422.1, oppA_2, ALF09832.1, oppC_2, ALF09834.1, ALF09835.1, ALF10448.1, ALF10449.1, nikC, ALF10451.1, ALF10452.1, ALF10453.1, ALF10454.1, ALF10560.1, ALF10561.1, ALF10562.1, oppF_1, ALF10564.1, ALF11099.1, ALF11100.1, ALF11101.1, ALF11102.1, ALF11103.1 -> Peptide transport, and Nickel cation transmembrane transporter activity
ALF09418.1, ALF09419.1, ALF09420.1, ALF09421.1, ALF09422.1, oppA_2, ALF09832.1, oppC_2, ALF09834.1, ALF09835.1, ALF10560.1, ALF10561.1, ALF10562.1, oppF_1, ALF10564.1, ALF11099.1, ALF11100.1, ALF11101.1, ALF11102.1, ALF11103.1 -> Peptide transport, and Nickel cation transmembrane transporter activity
oppA_2, ALF09832.1, oppC_2, ALF09834.1, ALF09835.1, ALF10560.1, ALF10561.1, ALF10562.1, oppF_1, ALF10564.1, ALF11099.1 -> beta-Lactam resistance
oppA_2, ALF09832.1, oppC_2, ALF09834.1, ALF09835.1 -> beta-Lactam resistance
ALF10560.1, ALF10561.1, ALF10562.1, oppF_1, ALF10564.1 -> beta-Lactam resistance, and N-terminal TM domain of oligopeptide transport permease C
ALF09418.1, ALF09419.1, ALF09420.1, ALF09421.1, ALF09422.1 -> Oligopeptide/dipeptide ABC transporter, C-terminal, and Solute-binding protein family 5, conserved site
ALF10448.1, ALF10449.1, nikC, ALF10451.1, ALF10452.1 -> Mixed, incl. ABC transporter type 1, GsiC-like, N-terminal domain, and Solute-binding protein family 5
gyrA, gyrB, recF, ALF09080.1, dnaA -> DNA topoisomerase, type IIA-like domain superfamily, and DNA replication initiation
ALF09576.1, ALF09577.1, ALF09578.1, ALF09579.1, ALF09580.1 -> Solute-binding protein family 5, conserved site, and Nickel cation transmembrane transporter activity
ALF10558.1, ALF10559.1, ALF10565.1, ALF10566.1, pcp -> Mixed, incl. AsnC-type HTH domain, and Omega peptidase activity
ALF08620.1, ALF08621.1, metN, metN-2, ALF08862.1, ALF09425.1, ALF09426.1, ALF09427.1, ALF09428.1, ALF09429.1, ALF09430.1, metN1, ALF09432.1, ALF09433.1, ALF09434.1, ALF09435.1, ALF09691.1, ALF09692.1, ALF09693.1, ALF10515.1, ALF10516.1, ALF10517.1, ALF10518.1, ALF10519.1, ALF10520.1, ALF10521.1, gntP, metN-3, ALF11130.1, ALF11131.1, ALF11132.1, ALF11442.1, ALF12111.1, ALF11443.1 -> Amino acid transport, and MetI-like superfamily
ALF09425.1, ALF09426.1, ALF09427.1, ALF09691.1, ALF09692.1, ALF09693.1, ALF10515.1, ALF10516.1, ALF10517.1, ALF10518.1, ALF11442.1, ALF12111.1, ALF11443.1 -> ABC transporter membrane protein permease protein ArtM/GltK/GlnP/TcyL/YhdX-like, and Bacterial periplasmic substrate-binding proteins
ALF09425.1, ALF09426.1, ALF09427.1, ALF11442.1, ALF12111.1, ALF11443.1 -> Amino acid ABC transporter, permease protein, 3-TM domain, and Bacterial periplasmic substrate-binding proteins
ALF08620.1, ALF08621.1, metN, metN-2, ALF08862.1, ALF09430.1, metN1, ALF09432.1, ALF09433.1, metN-3, ALF11130.1, ALF11131.1, ALF11132.1 -> NIL domain, and NlpA lipoprotein
metN-2, ALF08862.1, ALF09430.1, metN1, ALF09432.1, ALF09433.1 -> NIL domain, and NlpA lipoprotein
ALF08852.1, ALF08853.1, ALF08854.1, ssuB, ALF08856.1, ALF08857.1, ssuC, ALF08859.1, ALF08860.1, ALF08863.1, ALF09265.1, ALF09266.1, ALF09267.1, ALF09414.1, ALF09415.1, ALF09416.1, ALF11994.1, ALF09417.1, yvdQ, ALF10250.1, ALF10251.1, ssuB-2, ALF10254.1, ALF10256.1, ALF10257.1, ALF10409.1, ALF10410.1, ALF10411.1, ALF10412.1, ALF10445.1, ALF10446.1, ALF10447.1, ssuD, ALF11738.1, ALF11739.1, ALF11740.1, ALF11741.1, ALF11875.1, ALF11876.1, ALF11877.1, ALF11878.1, ALF11879.1 -> Mixed, incl. Sulfur metabolism, and Luciferase-like domain
ALF08852.1, ALF08853.1, ALF08854.1, ssuB, ALF08856.1, ALF08857.1, ssuC, ALF08859.1, ALF08860.1, ALF08863.1, ALF09265.1, ALF09266.1, ALF09267.1, ALF10250.1, ALF10251.1, ssuB-2, ALF10254.1, ALF10256.1, ALF10257.1, ALF10409.1, ALF10410.1, ALF10411.1, ALF10412.1, ALF10445.1, ALF10446.1, ALF10447.1, ssuD, ALF11738.1, ALF11739.1, ALF11740.1, ALF11741.1, ALF11875.1, ALF11876.1, ALF11877.1, ALF11878.1, ALF11879.1 -> Sulfur metabolism, and NMT1/THI5 like
ALF08852.1, ssuB, ALF08856.1, ALF08857.1, ssuC, ALF08863.1, ALF09265.1, ALF09266.1, ALF09267.1, ALF10250.1, ALF10251.1, ssuB-2, ALF10254.1, ALF10409.1, ALF10410.1, ALF10411.1, ALF10412.1, ALF10445.1, ALF10446.1, ALF10447.1, ssuD, ALF11738.1, ALF11739.1, ALF11740.1, ALF11741.1, ALF11875.1, ALF11876.1, ALF11877.1, ALF11878.1, ALF11879.1 -> Sulfur metabolism, and NMT1/THI5 like
ALF08852.1, ssuB, ALF08856.1, ALF08857.1, ssuC, ALF09265.1, ALF09266.1, ALF09267.1, ALF10250.1, ALF10251.1, ssuB-2, ALF10254.1, ALF10409.1, ALF10410.1, ALF10411.1, ALF10412.1, ALF10445.1, ALF10446.1, ALF10447.1, ssuD, ALF11738.1, ALF11739.1, ALF11740.1, ALF11741.1 -> Sulfur metabolism, and Nitrate/bicarbonate ABC transporter substrate-binding domain
ALF08852.1, ssuB, ALF08856.1, ALF08857.1, ssuC, ALF10250.1, ALF10251.1, ssuB-2, ALF10254.1, ssuD, ALF11738.1, ALF11739.1, ALF11740.1, ALF11741.1 -> Sulfur metabolism
ssuB, ALF08857.1, ssuC, ALF11739.1, ALF11740.1, ALF11741.1 -> SsuA/THI5-like, and Sulfur metabolism
ALF08852.1, ALF08856.1, ALF10250.1, ALF10251.1, ssuD, ALF11738.1 -> FMN reductase activity, and Luciferase-like domain
ALF09265.1, ALF09266.1, ALF09267.1, ALF10445.1, ALF10446.1, ALF10447.1 -> Nitrate/bicarbonate ABC transporter substrate-binding domain, and MetI-like superfamily
ALF11875.1, ALF11876.1, ALF11877.1, ALF11878.1, ALF11879.1 -> Mixed, incl. NMT1/THI5 like, and Peptidase S9, prolyl oligopeptidase, catalytic domain
mnmE, mnmG, rsmG, noc, ALF09091.1, spo0J, ALF10209.1 -> Mixed, incl. ParB/Sulfiredoxin, and FtsK alpha domain
ALF09414.1, ALF09415.1, ALF09416.1, ALF11994.1, ALF09417.1, yvdQ -> Mixed, incl. L-phosphoserine phosphatase activity, and X-Pro dipeptidyl-peptidase (S15 family)
ALF09365.1, ALF09746.1, ALF09747.1, ALF09748.1, ALF09749.1, gerPB, gerPA, ALF09752.1, gerPF_1, ALF09754.1, yoyC, ALF11261.1, ALF11272.1, ALF11273.1, ALF11790.1 -> Mixed, incl. Spore germination protein gerPA/gerPF, and Alpha crystallin/Hsp20 domain
ALF09746.1, ALF09747.1, ALF09748.1, ALF09749.1, gerPB, gerPA -> Spore germination protein GerPA/GerPF, and Sporulation
ALF09365.1, yoyC, ALF11261.1, ALF11272.1, ALF11273.1, ALF11790.1 -> Mixed, incl. Alpha crystallin/Hsp20 domain, and Virion
yodL, ALF11039.1, ALF11040.1, ALF11042.1, ALF11046.1, ALF11047.1 -> Mixed, incl. Protein kinase domain, and Pyridine nucleotide-disulphide oxidoreductase
ALF08604.1, livG, ALF08606.1, ALF08607.1, ALF08608.1, livF, livG-2, ALF08646.1, ALF08647.1, ALF08648.1, ALF08828.1, ALF10537.1, ALF10538.1, ALF10539.1, ALF10540.1, ureA, ureB, ureC, ureE, ureF, ureG, ureD, ALF10689.1, ALF10692.1, ALF10693.1, ALF10694.1, ALF10695.1, ALF10696.1, hypA, ALF10698.1, ALF10699.1, ALF10700.1, ALF10701.1, hypE_2, ALF10723.1, hypA-2, ALF10725.1, ALF10726.1, ALF10727.1, ALF10728.1, ALF10729.1, ALF10730.1, ALF12071.1, ALF10731.1, ALF10732.1, ALF10733.1, hypC, ALF12072.1, ALF10735.1, ALF10736.1, ALF10737.1, ALF10738.1, ALF10915.1, hypA-3 -> Mixed, incl. Nickel cation binding, and Branched-chain amino acid transport
ALF10692.1, ALF10693.1, ALF10694.1, ALF10695.1, ALF10696.1, hypA, ALF10698.1, ALF10699.1, ALF10700.1, ALF10701.1, hypE_2, ALF10723.1, hypA-2, ALF10725.1, ALF10726.1, ALF10727.1, ALF10728.1, ALF10729.1, ALF10730.1, ALF12071.1, ALF10731.1, ALF10732.1, ALF10733.1, hypC, ALF12072.1, ALF10735.1, ALF10736.1, ALF10737.1, ALF10738.1, ALF10915.1, hypA-3 -> Mixed, incl. Nickel cation binding, and ATPase complex
ALF10692.1, ALF10693.1, ALF10694.1, ALF10695.1, ALF10696.1, hypA, ALF10698.1, ALF10699.1, ALF10700.1, ALF10701.1, hypE_2, ALF10726.1, ALF10727.1, hypC, ALF12072.1, ALF10736.1, ALF10738.1, ALF10915.1, hypA-3 -> Mixed, incl. ATPase complex, and Ferredoxin hydrogenase activity
ALF10692.1, ALF10693.1, ALF10694.1, ALF10695.1, ALF10696.1, hypA, ALF10698.1, ALF10699.1, ALF10700.1, ALF10701.1, hypE_2, ALF10726.1, ALF10727.1 -> Mixed, incl. Ferredoxin hydrogenase activity, and ATPase complex
hypA, ALF10698.1, ALF10699.1, ALF10700.1, ALF10701.1, hypE_2 -> Mixed, incl. ATPase complex, and HypD, domain 1
ALF10692.1, ALF10693.1, ALF10694.1, ALF10695.1, ALF10726.1, ALF10727.1 -> Ferredoxin hydrogenase activity, and Di-haem cytochrome, transmembrane
hypC, ALF12072.1, ALF10736.1, ALF10738.1, ALF10915.1, hypA-3 -> Mixed, incl. ATPase complex, and HypD, domain 1
ALF10728.1, ALF12071.1, ALF10731.1, ALF10732.1, ALF10733.1 -> Mixed, incl. NIF system FeS cluster assembly, NifU, C-terminal, and Peptidase A31 family
ALF08604.1, livG, ALF08606.1, ALF08607.1, ALF08608.1, livF, livG-2, ALF08646.1, ALF08647.1, ALF08648.1, ALF08828.1, ALF10537.1, ALF10538.1, ALF10539.1, ALF10540.1, ureA, ureB, ureC, ureE, ureF, ureG, ureD -> Mixed, incl. Branched-chain amino acid transport, and Urea metabolic process
ALF10537.1, ALF10538.1, ALF10539.1, ALF10540.1, ureA, ureB, ureC, ureE, ureF, ureG, ureD -> Urea metabolic process, and Nickel insertion
